Pathway: Propanoate metabolism - Ostreococcus tauri
KEGG pathway ota00640
Organism: Ostreococcus tauri (Eukaryotes > Plants > Green algae > Mamiellophyceae)
Projected from a reference pathway through KEGG orthologs, so not all of it need apply to this organism.
Class: Metabolism > Carbohydrate metabolism

Reactions
* Propanoyl-CoA <=> Propenoyl-CoA. Propanoyl-CoA + Oxygen <=> Propenoyl-CoA + Hydrogen peroxide (R12356, EC 1.3.3.6). Catalysed by acyl-CoA oxidase: OT_ostta01g02650, OT_ostta12g02310.
* Propanoyl-CoA <=> Propionyladenylate. Propionyladenylate + CoA <=> AMP + Propanoyl-CoA (R00926, EC 6.2.1.1). Catalysed by acetyl-CoA synthetase: OT_ostta02g02370, OT_ostta03g02570.
* Propionyladenylate <=> Propanoate. ATP + Propanoate <=> Diphosphate + Propionyladenylate (R01354, EC 6.2.1.1). Catalysed by acetyl-CoA synthetase: OT_ostta02g02370, OT_ostta03g02570.
* Enzyme N6-(dihydrolipoyl)lysine => Enzyme N6-(lipoyl)lysine. Enzyme N6-(dihydrolipoyl)lysine + NAD+ <=> Enzyme N6-(lipoyl)lysine + NADH + H+ (R07618, EC 1.8.1.4). Catalysed by dihydrolipoyl dehydrogenase: OT_ostta04g04830, OT_ostta11g02820.
* beta-Alanine <=> 3-Oxopropanoate. beta-Alanine + 2-Oxoglutarate <=> 3-Oxopropanoate + L-Glutamate (R00908, EC 2.6.1.19). Catalysed by 4-aminobutyrate aminotransferase / (S)-3-amino-2-methylpropionate transaminase: OT_ostta10g02200.
* Acetyl-CoA => Malonyl-CoA. ATP + Acetyl-CoA + HCO3- <=> ADP + Orthophosphate + Malonyl-CoA (R00742, EC 6.4.1.2). Catalysed by acetyl-CoA carboxylase / biotin carboxylase 2: OT_ostta10g03450; acetyl-CoA carboxylase / biotin carboxylase 1: OT_ostta01g03280.
* Succinate <=> Succinyl-CoA. GTP + Succinate + CoA <=> GDP + Orthophosphate + Succinyl-CoA (R00432, EC 6.2.1.4). Catalysed by succinyl-CoA synthetase alpha subunit: OT_ostta03g05920; succinyl-CoA synthetase beta subunit: OT_ostta04g04390.

Compounds on the reference map, across all species
Acetyl-CoA; Succinate; Thiamin diphosphate; Malonyl-CoA; Succinyl-CoA; beta-Alanine; Propanoyl-CoA; 2-Oxobutanoate; Glycerone phosphate; Propanoate; (S)-Lactate; 3-Oxopropanoate; (S)-Lactaldehyde; Propanal; Acrylic acid; Methylglyoxal; Propane-1,2-diol; (S)-Methylmalonyl-CoA; Propynoate; Lactoyl-CoA; Propenoyl-CoA; 3-Hydroxypropanoate; (R)-Methylmalonyl-CoA; Methylmalonate; 2-Methylcitrate; beta-Alanyl-CoA; Propanoyl phosphate; (Z)-But-2-ene-1,2,3-tricarboxylate; (2S,3R)-3-Hydroxybutane-1,2,3-tricarboxylate; Hydroxyacetone; 3-Hydroxypropionyl-CoA; Propane-1-ol; Propionyladenylate; 2-Hydroxybutanoic acid; 3-Oxopropionyl-CoA; (S)-Methylmalonate semialdehyde; Enzyme N6-(lipoyl)lysine; Enzyme N6-(dihydrolipoyl)lysine; 2-(alpha-Hydroxypropyl)thiamine diphosphate; Enzyme N6-(S-propyldihydrolipoyl)lysine; 2-Methyl-trans-aconitate

Related pathways
* Glycolysis / Gluconeogenesis; Citrate cycle (TCA cycle); Glycine, serine and threonine metabolism; Cysteine and methionine metabolism; Valine, leucine and isoleucine degradation; beta-Alanine metabolism; Pyruvate metabolism; C5-Branched dibasic acid metabolism; Pantothenate and CoA biosynthesis
